Organism: Pachyramphus minor. Proteins placed by automatic annotation (unreviewed entries).

Sub-pathway: (S)-lactate from pyruvate
Step 1 of 1: L-lactate dehydrogenase (EC 1.1.1.27). Genes: Ldhb (PACMIN_R01050, A0A7K5CVN9), Ldha (PACMIN_R08428, A0A7K5DHX1)
  (S)-lactate + NAD(+) = pyruvate + NADH + H(+) [RHEA:23444]

Pathway: pyruvate fermentation to lactate (fermentation) in Pachyramphus minor.
